CTP biosynthesis via de novo pathway in Mycolicibacterium fluoranthenivorans

Class: Pyrimidine metabolism. Proteins placed by automatic annotation (unreviewed entries).

Sub-pathway: UDP from UMP (UMPK route)
Step 1 of 1: UMP kinase (EC 2.7.4.22). Genes: pyrH (FHU31_002379, A0A1G4W454)
  UMP + ATP = UDP + ADP [RHEA:24400]

Sub-pathway: CTP from UDP
Step 2 of 2: CTP synthase (glutamine hydrolyzing) (EC 6.3.4.2). Genes: FHU31_003611 (A0A7X5ZE26)
  UTP + L-glutamine + ATP + H2O = CTP + L-glutamate + ADP + phosphate + 2 H(+) [RHEA:26426]
